Organism: Coniosporium apollinis CBS 100218. Proteins placed by automatic annotation (unreviewed entries).

Other members. Genes: W97_00768 (R7YI43)

Pathway: ergot alkaloid biosynthesis (alkaloid biosynthesis) in Coniosporium apollinis CBS 100218.
